Organism: Cardamine hirsuta
Source: MapMan bin assignment (PLAZA 5.0)

Genes assigned to this bin (1):
- CARHR158050

MapMan bin: RNA processing > organelle machinery > RNA modification > C-to-U RNA editing > PPR-type RNA editing factor activities > RNA editing factor (ECD1)
Identifier: 16.11.3.3.4.55
Parent bin: RNA processing > organelle machinery > RNA modification > C-to-U RNA editing > PPR-type RNA editing factor activities
